Organism: Portunus trituberculatus. Proteins placed by automatic annotation (unreviewed entries).

Sub-pathway: UDP-alpha-D-glucuronate from UDP-alpha-D-glucose
Step 1 of 1: UDP-glucose 6-dehydrogenase (EC 1.1.1.22). Genes: sgl (E2C01_002130, A0A5B7CMB7)
  UDP-alpha-D-glucose + 2 NAD(+) + H2O = UDP-alpha-D-glucuronate + 2 NADH + 3 H(+) [RHEA:23596]

Pathway: UDP-alpha-D-glucuronate biosynthesis (nucleotide-sugar biosynthesis) in Portunus trituberculatus.
